GDP-alpha-D-mannose biosynthesis in Agrilus planipennis

Class: Nucleotide-sugar biosynthesis. Proteins placed by automatic annotation (unreviewed entries).

Sub-pathway: alpha-D-mannose 1-phosphate from D-fructose 6-phosphate
Step 1 of 2: mannose-6-phosphate isomerase (EC 5.3.1.8). Genes: LOC108732812 (A0A1W4W578)
  D-mannose 6-phosphate = D-fructose 6-phosphate [RHEA:12356]
Step 2 of 2: phosphomannomutase (EC 5.4.2.8). Genes: LOC108737246 (A0A1W4WZA5)
  alpha-D-mannose 1-phosphate = D-mannose 6-phosphate [RHEA:11140]

Not placed at a step:
Other members. Genes: LOC108739293 (A0A1W4X8A5)
